Organism: Prodigiosinella confusarubida. Proteins placed by automatic annotation (unreviewed entries).

Member: N-acetylglucosamine kinase (EC 2.7.1.59). Genes: nagK (Ser39006_011920, A0A2I5TJM1)
  N-acetyl-D-glucosamine + ATP = N-acetyl-D-glucosamine 6-phosphate + ADP + H(+) [RHEA:17417]
Member: anhydro-N-acetylmuramic acid kinase (EC 2.7.1.170). Genes: anmK (Ser39006_012280, A0A2I5T7F6)
  1,6-anhydro-N-acetyl-beta-muramate + ATP + H2O = N-acetyl-D-muramate 6-phosphate + ADP + H(+) [RHEA:24952]
Member: N-acetylmuramic acid 6-phosphate etherase (EC 4.2.1.126). Genes: murQ (Ser39006_008955, A0A2I5T5T0)
  N-acetyl-D-muramate 6-phosphate + H2O = N-acetyl-D-glucosamine 6-phosphate + (R)-lactate [RHEA:26410]
Member: UDP-N-acetylmuramate L-alanyl-gamma-D-glutamyl-meso-2,6-diaminoheptanedioate ligase (EC 6.3.2.45). Genes: mpl (Ser39006_005595, A0A2I5T473)
  UDP-N-acetyl-alpha-D-muramate + L-alanyl-gamma-D-glutamyl-meso-2,6-diaminopimelate + ATP = UDP-N-acetyl-alpha-D-muramoyl-L-alanyl-gamma-D-glutamyl-meso-2,6-diaminopimelate + ADP + phosphate + H(+) [RHEA:29563]
Other members. Genes: nagZ (Ser39006_011850, A0A2I5TJK8)

Pathway: peptidoglycan recycling (cell wall biogenesis) in Prodigiosinella confusarubida.
